Clusters of the STRING functional association network
Organism: Rosa chinensis

CDC50/LEM3 family, and Golgi vesicle budding: A0A2P6PDG8, A0A2P6Q5S2, A0A2P6Q830, A0A2P6QKZ1, A0A2P6R496, A0A2P6RFU2
DELLA, N-terminal domain superfamily, and Gibberellin binding: A0A2P6PWD4, A0A2P6Q0S4, A0A2P6R3W0, A0A2P6R6I8, A0A2P6RGM9, A0A2P6RJ97
Calcium/proton exchanger CAX-like, and CSC1/OSCA1-like, 7TM region: A0A2P6PAV0, A0A2P6PP24, A0A2P6QJY7, A0A2P6R944, A0A2P6R958, A0A2P6RCX7, A0A2P6RUT1, A0A2P6RUT7, A0A2P6RYQ2, A0A2P6S8X9, A0A2P6S8Z2
Calcium/proton exchanger CAX-like, and CSC1/OSCA1-like, 7TM region: A0A2P6PAV0, A0A2P6QJY7, A0A2P6R944, A0A2P6RUT1, A0A2P6S8Z2
Mixed, incl. GPCR, family 3, and Glutathione peroxidase: A0A2P6PBL7, A0A2P6QSR9, A0A2P6RTD2, A0A2P6S297, A0A2P6S2C0, A0A2P6SIJ9
Mixed, incl. Stem cell differentiation, and Mitochondrion distribution: A0A2P6PE36, A0A2P6PR67, A0A2P6R373, A0A2P6RN91, A0A2P6S487
Mixed, incl. Protein oxidation, and Synaptotagmin, SMP domain: A0A2P6P2P7, A0A2P6P3B0, A0A2P6PIJ8, A0A2P6PL28, A0A2P6PZ86, A0A2P6Q6Z3, A0A2P6Q890, A0A2P6QER5, A0A2P6R8C0, A0A2P6RB69, A0A2P6RUQ9, A0A2P6RUU5, A0A2P6SBI5, A0A2P6SJC0, A0A2P6SJC8
Protein oxidation, and P-type ATPase, N-terminal: A0A2P6P2P7, A0A2P6P3B0, A0A2P6R8C0, A0A2P6RUQ9, A0A2P6SBI5
Synaptotagmin, SMP domain, and Sterol transport protein NPC2-like: A0A2P6PZ86, A0A2P6Q6Z3, A0A2P6QER5, A0A2P6SJC0, A0A2P6SJC8
Mixed, incl. Potassium transporter, and P-type ATPase, subfamily IIIA: A0A2P6P2D8, A0A2P6P584, A0A2P6P6I6, A0A2P6P8P3, A0A2P6PQF5, A0A2P6PR16, A0A2P6PSB0, A0A2P6PWK1, A0A2P6PZS2, A0A2P6Q796, A0A2P6Q8Q8, A0A2P6QCU6, A0A2P6QGA7, A0A2P6QJS9, A0A2P6QK56, A0A2P6QKM6, A0A2P6QKN6, A0A2P6QPR1, A0A2P6QSZ1, A0A2P6QZY0, A0A2P6R035, A0A2P6R407, A0A2P6R419, A0A2P6R4L9, A0A2P6R8H8, A0A2P6RA75, A0A2P6RID3, A0A2P6RLS4, A0A2P6RMB0, A0A2P6RSD6, A0A2P6RT82, A0A2P6RTU9, A0A2P6RVL5, A0A2P6RWH3, A0A2P6RWH9, A0A2P6RZD0, A0A2P6S4T3, A0A2P6S581, A0A2P6SFA8, A0A2P6SIZ3, A0A2P6SLS7, A0A2P6SN23
Potassium transporter, and P-type ATPase, subfamily IIIA: A0A2P6P2D8, A0A2P6P584, A0A2P6P6I6, A0A2P6P8P3, A0A2P6PQF5, A0A2P6PR16, A0A2P6PZS2, A0A2P6Q796, A0A2P6Q8Q8, A0A2P6QJS9, A0A2P6QK56, A0A2P6QPR1, A0A2P6QSZ1, A0A2P6R407, A0A2P6R419, A0A2P6R4L9, A0A2P6RA75, A0A2P6RID3, A0A2P6RMB0, A0A2P6RSD6, A0A2P6RT82, A0A2P6RTU9, A0A2P6RVL5, A0A2P6RWH3, A0A2P6RZD0, A0A2P6S4T3, A0A2P6S581, A0A2P6SFA8, A0A2P6SIZ3, A0A2P6SLS7
P-type ATPase, subfamily IIIA, and Potassium transporter: A0A2P6P2D8, A0A2P6P584, A0A2P6P6I6, A0A2P6P8P3, A0A2P6PQF5, A0A2P6PR16, A0A2P6PZS2, A0A2P6Q8Q8, A0A2P6QJS9, A0A2P6QK56, A0A2P6QSZ1, A0A2P6R407, A0A2P6R419, A0A2P6RA75, A0A2P6RID3, A0A2P6RMB0, A0A2P6RSD6, A0A2P6RTU9, A0A2P6RVL5, A0A2P6RZD0, A0A2P6S4T3, A0A2P6S581, A0A2P6SFA8, A0A2P6SIZ3, A0A2P6SLS7
Potassium transporter, and P-type ATPase, subfamily IIIA: A0A2P6P2D8, A0A2P6P584, A0A2P6P6I6, A0A2P6PR16, A0A2P6PZS2, A0A2P6Q8Q8, A0A2P6QJS9, A0A2P6QK56, A0A2P6QSZ1, A0A2P6R407, A0A2P6R419, A0A2P6RSD6, A0A2P6RTU9, A0A2P6RZD0, A0A2P6S4T3, A0A2P6S581, A0A2P6SLS7
Mixed, incl. GDP-mannose transmembrane transport, and P-type ATPase, subfamily IIIA: A0A2P6P584, A0A2P6P6I6, A0A2P6Q8Q8, A0A2P6QJS9, A0A2P6QK56, A0A2P6QSZ1, A0A2P6RSD6, A0A2P6RTU9, A0A2P6RZD0, A0A2P6S4T3, A0A2P6S581, A0A2P6SLS7
GDP-mannose transmembrane transport, and Potassium transporter: A0A2P6P584, A0A2P6P6I6, A0A2P6QJS9, A0A2P6QK56, A0A2P6S4T3, A0A2P6SLS7
Pyrophosphate hydrolysis, and P-type ATPase, subfamily IIIA: A0A2P6P8P3, A0A2P6PQF5, A0A2P6RA75, A0A2P6RVL5, A0A2P6SFA8, A0A2P6SIZ3
Mixed, incl. CAP160 repeat, and Potassium transporter: A0A2P6PSB0, A0A2P6PWK1, A0A2P6QCU6, A0A2P6QGA7, A0A2P6QKM6, A0A2P6QZY0, A0A2P6RLS4, A0A2P6SN23
Mixed, incl. Glycosyl transferase, family 48, and Transcription factor, GATA, plant: A0A2P6P5B9, A0A2P6P5C7, A0A2P6PCZ5, A0A2P6PG83, A0A2P6PKB6, A0A2P6PPY6, A0A2P6PWL4, A0A2P6PYE0, A0A2P6Q430, A0A2P6Q7E8, A0A2P6Q9B4, A0A2P6QEP7, A0A2P6QL99, A0A2P6QMU9, A0A2P6QMV8, A0A2P6QY62, A0A2P6R380, A0A2P6RJ82, A0A2P6RKN8, A0A2P6RSC5, A0A2P6RTU2, A0A2P6RXA4, A0A2P6RXX3, A0A2P6S080, A0A2P6S6V6, A0A2P6S6V9, A0A2P6S6W9, A0A2P6SIW1, A0A2P6SJF0
Glycosyl transferase, family 48, and Transcription factor, GATA, plant: A0A2P6P5C7, A0A2P6PCZ5, A0A2P6PG83, A0A2P6PPY6, A0A2P6PWL4, A0A2P6PYE0, A0A2P6Q430, A0A2P6Q7E8, A0A2P6Q9B4, A0A2P6QEP7, A0A2P6QMU9, A0A2P6QMV8, A0A2P6QY62, A0A2P6R380, A0A2P6RSC5, A0A2P6RTU2, A0A2P6RXA4, A0A2P6S080, A0A2P6S6V6, A0A2P6S6V9, A0A2P6S6W9, A0A2P6SIW1, A0A2P6SJF0
U2AF complex, and Nuclear speck: A0A2P6P294, A0A2P6P723, A0A2P6PC10, A0A2P6PCZ0, A0A2P6PD05, A0A2P6PD10, A0A2P6PHL3, A0A2P6PR80, A0A2P6PR81, A0A2P6PVQ4, A0A2P6PVR9, A0A2P6PWQ4, A0A2P6PWS0, A0A2P6PZQ7, A0A2P6Q400, A0A2P6Q420, A0A2P6Q7X6, A0A2P6Q8V9, A0A2P6QB11, A0A2P6QGD9, A0A2P6QGF5, A0A2P6QNJ1, A0A2P6QQT4, A0A2P6QQU2, A0A2P6QR97, A0A2P6QRA9, A0A2P6QXX3, A0A2P6R414, A0A2P6R759, A0A2P6R7T9, A0A2P6RAE6, A0A2P6RBD4, A0A2P6RBG8, A0A2P6RCA2, A0A2P6RD70, A0A2P6RD93, A0A2P6RLC2, A0A2P6RMH9, A0A2P6RMJ0, A0A2P6RR72, A0A2P6SGJ8, A0A2P6SIN9, A0A2P6SJW4, A0A2P6SMY5, A0A2P6SPJ5
Glycosyl transferase, family 48, and Cullin, conserved site: A0A2P6P5C7, A0A2P6PCZ5, A0A2P6PG83, A0A2P6PWL4, A0A2P6PYE0, A0A2P6Q430, A0A2P6Q7E8, A0A2P6Q9B4, A0A2P6QMU9, A0A2P6QMV8, A0A2P6QY62, A0A2P6R380, A0A2P6RTU2, A0A2P6RXA4, A0A2P6S080, A0A2P6SIW1
1,3-beta-glucan synthase subunit FKS1, and Ribose 5-phosphate isomerase, type A: A0A2P6P5C7, A0A2P6PCZ5, A0A2P6PWL4, A0A2P6PYE0, A0A2P6Q430, A0A2P6Q7E8, A0A2P6Q9B4, A0A2P6QMV8, A0A2P6R380, A0A2P6RTU2
Ribosome control protein 1, and 1,3-beta-glucan synthase subunit FKS1: A0A2P6PCZ5, A0A2P6PWL4, A0A2P6Q9B4, A0A2P6R380, A0A2P6RTU2
U2AF complex, and Nuclear speck: A0A2P6P294, A0A2P6P723, A0A2P6PC10, A0A2P6PCZ0, A0A2P6PD05, A0A2P6PD10, A0A2P6PHL3, A0A2P6PR81, A0A2P6PVQ4, A0A2P6PVR9, A0A2P6PWQ4, A0A2P6PWS0, A0A2P6PZQ7, A0A2P6Q400, A0A2P6Q420, A0A2P6Q7X6, A0A2P6QGD9, A0A2P6QGF5, A0A2P6QNJ1, A0A2P6QQT4, A0A2P6QQU2, A0A2P6QR97, A0A2P6QRA9, A0A2P6QXX3, A0A2P6R414, A0A2P6R759, A0A2P6R7T9, A0A2P6RAE6, A0A2P6RBG8, A0A2P6RCA2, A0A2P6RD70, A0A2P6RD93, A0A2P6RLC2, A0A2P6RMH9, A0A2P6RMJ0, A0A2P6RR72, A0A2P6SGJ8, A0A2P6SIN9, A0A2P6SJW4, A0A2P6SPJ5
Nuclear speck, and Ycf1: A0A2P6P294, A0A2P6P723, A0A2P6PCZ0, A0A2P6PHL3, A0A2P6PWQ4, A0A2P6PWS0, A0A2P6PZQ7, A0A2P6Q7X6, A0A2P6QNJ1, A0A2P6QQT4, A0A2P6QQU2, A0A2P6QXX3, A0A2P6R414, A0A2P6R759, A0A2P6RAE6, A0A2P6RCA2, A0A2P6RD70, A0A2P6RD93, A0A2P6RLC2, A0A2P6RMH9, A0A2P6RR72, A0A2P6SGJ8, A0A2P6SIN9, A0A2P6SJW4, A0A2P6SPJ5
Transcription factor, GATA, plant, and 1,3-beta-glucan synthase subunit FKS1: A0A2P6PPY6, A0A2P6QEP7, A0A2P6RSC5, A0A2P6S6W9, A0A2P6SJF0
E3 ubiquitin ligase RBR family, and Positive regulation of proteasomal ubiquitin-dependent protein catabolic process: A0A2P6P242, A0A2P6PAI8, A0A2P6PGJ5, A0A2P6PLK1, A0A2P6PNK8, A0A2P6PPY0, A0A2P6PPY1, A0A2P6PQ03, A0A2P6PYE9, A0A2P6PYF6, A0A2P6PYG6, A0A2P6Q252, A0A2P6Q271, A0A2P6QDM9, A0A2P6QHR9, A0A2P6QHS0, A0A2P6QMQ4, A0A2P6QMQ8, A0A2P6QUG7, A0A2P6R4Y7, A0A2P6R5L1, A0A2P6R8G8, A0A2P6RAQ5, A0A2P6RKY2, A0A2P6RKY6, A0A2P6RKY7, A0A2P6RKY8, A0A2P6RKY9, A0A2P6RKZ3, A0A2P6RKZ8, A0A2P6RL09, A0A2P6RL11, A0A2P6RL13, A0A2P6RL27, A0A2P6RL41, A0A2P6RQ00, A0A2P6RR40, A0A2P6RU47, A0A2P6RU57, A0A2P6RV23, A0A2P6RZ80, A0A2P6S6L3, A0A2P6SIL5, A0A2P6SNT1
Nuclear speck, and Ubiquitin elongating factor core: A0A2P6PHL3, A0A2P6PWS0, A0A2P6PZQ7, A0A2P6QNJ1, A0A2P6QQT4, A0A2P6QXX3, A0A2P6R414, A0A2P6R759, A0A2P6RAE6, A0A2P6RCA2, A0A2P6RD70, A0A2P6RD93, A0A2P6RLC2, A0A2P6RMH9, A0A2P6RR72, A0A2P6SGJ8, A0A2P6SIN9, A0A2P6SJW4, A0A2P6SPJ5
E3 ubiquitin ligase RBR family, and Positive regulation of proteasomal ubiquitin-dependent protein catabolic process: A0A2P6P242, A0A2P6PGJ5, A0A2P6PLK1, A0A2P6PNK8, A0A2P6PPY0, A0A2P6PQ03, A0A2P6PYE9, A0A2P6PYF6, A0A2P6PYG6, A0A2P6Q252, A0A2P6Q271, A0A2P6QDM9, A0A2P6QHR9, A0A2P6QHS0, A0A2P6QMQ4, A0A2P6QUG7, A0A2P6R4Y7, A0A2P6R8G8, A0A2P6RAQ5, A0A2P6RKY6, A0A2P6RKY7, A0A2P6RKY8, A0A2P6RKY9, A0A2P6RKZ3, A0A2P6RKZ8, A0A2P6RL11, A0A2P6RL13, A0A2P6RL27, A0A2P6RL41, A0A2P6RQ00, A0A2P6RU47, A0A2P6RU57, A0A2P6RV23, A0A2P6RZ80
E3 ubiquitin ligase RBR family: A0A2P6PLK1, A0A2P6PPY0, A0A2P6PQ03, A0A2P6PYE9, A0A2P6PYF6, A0A2P6PYG6, A0A2P6Q271, A0A2P6QDM9, A0A2P6QHR9, A0A2P6QHS0, A0A2P6QMQ4, A0A2P6QUG7, A0A2P6R4Y7, A0A2P6R8G8, A0A2P6RAQ5, A0A2P6RKY6, A0A2P6RKY7, A0A2P6RKY8, A0A2P6RKY9, A0A2P6RKZ3, A0A2P6RKZ8, A0A2P6RL11, A0A2P6RL27, A0A2P6RL41, A0A2P6RU57, A0A2P6RV23, A0A2P6RZ80
E3 ubiquitin ligase RBR family: A0A2P6PLK1, A0A2P6PPY0, A0A2P6PQ03, A0A2P6PYF6, A0A2P6PYG6, A0A2P6QDM9, A0A2P6QHS0, A0A2P6QUG7, A0A2P6R4Y7, A0A2P6R8G8, A0A2P6RAQ5, A0A2P6RKY6, A0A2P6RKY7, A0A2P6RKY8, A0A2P6RKY9, A0A2P6RKZ3, A0A2P6RKZ8, A0A2P6RL11, A0A2P6RL27, A0A2P6RL41, A0A2P6RU57, A0A2P6RV23
E3 ubiquitin ligase RBR family: A0A2P6PLK1, A0A2P6PPY0, A0A2P6PQ03, A0A2P6PYF6, A0A2P6PYG6, A0A2P6QHS0, A0A2P6R8G8, A0A2P6RAQ5, A0A2P6RKY6, A0A2P6RKY7, A0A2P6RKY8, A0A2P6RKY9, A0A2P6RL11, A0A2P6RL41, A0A2P6RU57, A0A2P6RV23
Nuclear speck: A0A2P6PHL3, A0A2P6PWS0, A0A2P6PZQ7, A0A2P6QNJ1, A0A2P6QXX3, A0A2P6R414, A0A2P6R759, A0A2P6RCA2, A0A2P6RD70, A0A2P6RD93, A0A2P6RMH9, A0A2P6SIN9, A0A2P6SJW4, A0A2P6SPJ5
E3 ubiquitin ligase RBR family: A0A2P6PPY0, A0A2P6PQ03, A0A2P6PYF6, A0A2P6QHS0, A0A2P6R8G8, A0A2P6RKY7, A0A2P6RL11, A0A2P6RL41, A0A2P6RU57, A0A2P6RV23
E3 ubiquitin ligase RBR family: A0A2P6PYF6, A0A2P6R8G8, A0A2P6RL11, A0A2P6RL41, A0A2P6RU57
U1 snRNA binding, and Nuclear speck: A0A2P6PZQ7, A0A2P6R759, A0A2P6RD93, A0A2P6RMH9, A0A2P6SJW4, A0A2P6SPJ5
Mixed, incl. Shikimate kinase, and KANL3/Tex30, alpha/beta hydrolase-like domain: A0A2P6PAI8, A0A2P6PPY1, A0A2P6QMQ8, A0A2P6R5L1, A0A2P6RKY2, A0A2P6RL09, A0A2P6RR40, A0A2P6S6L3, A0A2P6SIL5, A0A2P6SNT1
Mixed, incl. Protein CHAPERONE-LIKE PROTEIN OF POR1-like, and mRNA 3-UTR binding: A0A2P6R5L1, A0A2P6RKY2, A0A2P6RR40, A0A2P6SIL5, A0A2P6SNT1
Mixed, incl. OTU-like cysteine protease, and Nodulin-like: A0A2P6PJS6, A0A2P6PQG3, A0A2P6PS43, A0A2P6PWH4, A0A2P6PWJ7, A0A2P6PZE8, A0A2P6PZQ5, A0A2P6PZV2, A0A2P6Q1S8, A0A2P6Q243, A0A2P6QDY2, A0A2P6QGS6, A0A2P6QGT1, A0A2P6QGU0, A0A2P6QH44, A0A2P6QUU3, A0A2P6R0M4, A0A2P6R0R0, A0A2P6R9C2, A0A2P6RAV7, A0A2P6RAY1, A0A2P6RDR5, A0A2P6RDS0, A0A2P6REF3, A0A2P6RHG6, A0A2P6S0V6, A0A2P6S6Q5, A0A2P6SCA8, A0A2P6SD94, A0A2P6SJA2, A0A2P6SJB1, A0A2P6SJB5, A0A2P6SNX1
Mixed, incl. OTU-like cysteine protease, and Nodulin-like: A0A2P6PJS6, A0A2P6PQG3, A0A2P6PWH4, A0A2P6PWJ7, A0A2P6PZE8, A0A2P6PZQ5, A0A2P6PZV2, A0A2P6Q1S8, A0A2P6Q243, A0A2P6QDY2, A0A2P6QGS6, A0A2P6QGT1, A0A2P6QGU0, A0A2P6QH44, A0A2P6QUU3, A0A2P6R9C2, A0A2P6RAV7, A0A2P6RAY1, A0A2P6RDR5, A0A2P6RDS0, A0A2P6REF3, A0A2P6RHG6, A0A2P6S0V6, A0A2P6S6Q5, A0A2P6SD94, A0A2P6SJA2, A0A2P6SJB1, A0A2P6SJB5
